Organism: Amycolatopsis japonica. Proteins placed by automatic annotation (unreviewed entries).

Sub-pathway: L-histidine from 5-phospho-alpha-D-ribose 1-diphosphate
Step 1 of 9: ATP phosphoribosyltransferase (EC 2.4.2.17). Genes: hisG (AJAP_20135, A0A075UV35)
  1-(5-phospho-beta-D-ribosyl)-ATP + diphosphate = 5-phospho-alpha-D-ribose 1-diphosphate + ATP [RHEA:18473]
Step 2 of 9: phosphoribosyl-ATP diphosphatase (EC 3.6.1.31). Genes: hisE (AJAP_20140, A0A075UWU8)
  1-(5-phospho-beta-D-ribosyl)-ATP + H2O = 1-(5-phospho-beta-D-ribosyl)-5'-AMP + diphosphate + H(+) [RHEA:22828]
Step 3 of 9: phosphoribosyl-AMP cyclohydrolase (EC 3.5.4.19); phosphoribosyl-ATP diphosphatase (EC 3.6.1.31). Genes: hisI (AJAP_11270, A0A075UQ86)
  1-(5-phospho-beta-D-ribosyl)-5'-AMP + H2O = 1-(5-phospho-beta-D-ribosyl)-5-[(5-phospho-beta-D-ribosylamino)methylideneamino]imidazole-4-carboxamide [RHEA:20049]
  1-(5-phospho-beta-D-ribosyl)-ATP + H2O = 1-(5-phospho-beta-D-ribosyl)-5'-AMP + diphosphate + H(+) [RHEA:22828]
Step 4 of 9: 1-(5-phosphoribosyl)-5-[(5-phosphoribosylamino)methylideneamino]imidazole-4-carboxamide isomerase (EC 5.3.1.16). Genes: hisA (AJAP_11210, A0A075URV8)
  1-(5-phospho-beta-D-ribosyl)-5-[(5-phospho-beta-D-ribosylamino)methylideneamino]imidazole-4-carboxamide = 5-[(5-phospho-1-deoxy-D-ribulos-1-ylimino)methylamino]-1-(5-phospho-beta-D-ribosyl)imidazole-4-carboxamide [RHEA:15469]
Step 5 of 9: imidazole glycerol-phosphate synthase (EC 4.3.2.10). Genes: hisF (AJAP_11260, A0A075URW5)
  5-[(5-phospho-1-deoxy-D-ribulos-1-ylimino)methylamino]-1-(5-phospho-beta-D-ribosyl)imidazole-4-carboxamide + L-glutamine = D-erythro-1-(imidazol-4-yl)glycerol 3-phosphate + 5-amino-1-(5-phospho-beta-D-ribosyl)imidazole-4-carboxamide + L-glutamate + H(+) [RHEA:24793]
Step 5 of 9: imidazole glycerol-phosphate synthase (EC 4.3.2.10); glutaminase (EC 3.5.1.2). Genes: hisH (AJAP_11205, A0A075UY99)
  5-[(5-phospho-1-deoxy-D-ribulos-1-ylimino)methylamino]-1-(5-phospho-beta-D-ribosyl)imidazole-4-carboxamide + L-glutamine = D-erythro-1-(imidazol-4-yl)glycerol 3-phosphate + 5-amino-1-(5-phospho-beta-D-ribosyl)imidazole-4-carboxamide + L-glutamate + H(+) [RHEA:24793]
  L-glutamine + H2O = L-glutamate + NH4(+) [RHEA:15889]
Step 6 of 9: imidazoleglycerol-phosphate dehydratase (EC 4.2.1.19). Genes: hisB (AJAP_11130, A0A075URT1)
  D-erythro-1-(imidazol-4-yl)glycerol 3-phosphate = 3-(imidazol-4-yl)-2-oxopropyl phosphate + H2O [RHEA:11040]
Step 7 of 9: histidinol-phosphate transaminase (EC 2.6.1.9). Genes: hisC (AJAP_11125, A0A075UY80)
  L-histidinol phosphate + 2-oxoglutarate = 3-(imidazol-4-yl)-2-oxopropyl phosphate + L-glutamate [RHEA:23744]
Step 8 of 9: histidinol-phosphatase (EC 3.1.3.15); inositol-phosphate phosphatase (EC 3.1.3.25). Genes: hisN (AJAP_34745, A0A075V5J8)
  L-histidinol phosphate + H2O = L-histidinol + phosphate [RHEA:14465]
  a myo-inositol phosphate + H2O = myo-inositol + phosphate [RHEA:24056]
Step 9 of 9: histidinol dehydrogenase (EC 1.1.1.23). Genes: hisD (AJAP_11120, A0A075URK8)
  L-histidinol + 2 NAD(+) + H2O = L-histidine + 2 NADH + 3 H(+) [RHEA:20641]

Pathway: L-histidine biosynthesis (amino-acid biosynthesis) in Amycolatopsis japonica.
